Organism: Tetragenococcus muriaticus 3MR10-3. Proteins placed by automatic annotation (unreviewed entries).

Sub-pathway: phosphatidylglycerol from CDP-diacylglycerol
Step 1 of 2: CDP-diacylglycerol--glycerol-3-phosphate 1-phosphatidyltransferase (EC 2.7.8.5). Genes: TMU3MR103_0020 (A0A091C8B6)
  a CDP-1,2-diacyl-sn-glycerol + sn-glycerol 3-phosphate = a 1,2-diacyl-sn-glycero-3-phospho-(1'-sn-glycero-3'-phosphate) + CMP + H(+) [RHEA:12593]

Pathway: phosphatidylglycerol biosynthesis (phospholipid metabolism) in Tetragenococcus muriaticus 3MR10-3.
